Streptomycin biosynthesis - Fusobacterium necrophorum subsp. funduliforme
KEGG pathway fnf00521
Organism: Fusobacterium necrophorum subsp. funduliforme (Prokaryotes > Bacteria > Fusobacteriota > Fusobacterium)
Derived from the reference map by orthology, which does not show that the pathway is active here.
Class: Metabolism > Biosynthesis of other secondary metabolites

Streptomycin is an aminocyclitol-aminoglycoside antibiotic produced by Streptomyces griseus. Streptomycin consists of aminocyclitol (streptidine), 6-deoxyhexose (streptose), and N-methyl-L-glucosamine moieties, which are formed by independent biosynthetic pathways. All of the moieties are derived from D-glucose. The streptidine moiety is synthesized via myo-inositol, which is then oxidized at C-1 and transaminated to give scyllo-inosamine. After phosphorylation, the compound is transamidinated by arginine. The same procedure is repeated at the C-3 position. The streptose moiety is made from D-glucose via a dTDP-glucose pathway. The exact biosynthetic route for the N-methyl-L-glucosamine moiety is unknown, though the biosynthetic gene cluster have been proposed.

## dTDP-L-Rha biosynthesis, Glc-1P => dTDP-L-Rha (module M00793, complete in this genome)
1) D-Glucose 1-phosphate => dTDP-glucose. dTTP + D-Glucose 1-phosphate <=> Diphosphate + dTDP-glucose (R02328, EC 2.7.7.24). Catalysed by glucose-1-phosphate thymidylyltransferase: rfbA (BSQ88_01805).
2) dTDP-glucose => dTDP-4-oxo-6-deoxy-D-glucose. dTDP-glucose <=> dTDP-4-oxo-6-deoxy-D-glucose + H2O (R06513, EC 4.2.1.46). Catalysed by dTDP-glucose 4,6-dehydratase: BSQ88_01820.
3) dTDP-4-oxo-6-deoxy-D-glucose <=> dTDP-4-dehydro-beta-L-rhamnose (R06514, EC 5.1.3.13). Catalysed by dTDP-4-dehydrorhamnose 3,5-epimerase: rfbC (BSQ88_01810).
4) dTDP-4-dehydro-beta-L-rhamnose => dTDP-L-rhamnose. dTDP-L-rhamnose + NADP+ <=> dTDP-4-dehydro-beta-L-rhamnose + NADPH + H+ (R02777, EC 1.1.1.133). Catalysed by dTDP-4-dehydrorhamnose reductase: rfbD (BSQ88_01815).

## Further reactions
- D-Glucose 1-phosphate <=> D-Glucose 6-phosphate (R08639, EC 5.4.2.2). Catalysed by phosphoglucomutase: BSQ88_05965.
- D-Glucose => D-Glucose 6-phosphate. ATP + D-Glucose <=> ADP + D-Glucose 6-phosphate (R00299, EC 2.7.1.2). Catalysed by glucokinase: BSQ88_01415.

## Modules complete in this genome
- dTDP-L-Rha biosynthesis, Glc-1P => dTDP-L-Rha (M00793)
